MapMan bin: RNA processing > RNA modification > tRNA maturation > tRNA methylation > TRM8-TRM82 tRNA guanine-methyltransferase complex > component TRM8
Species: Solanum lycopersicum
Database: MapMan bin assignment (MapMan store resource 539)
Identifier: 16.2.4.12.3.1
Parent bin: RNA processing > RNA modification > tRNA maturation > tRNA methylation > TRM8-TRM82 tRNA guanine-methyltransferase complex

Genes assigned to this bin (1):
- LOC101260600 (tRNA (guanine-N(7)-)-methyltransferase)
